L-threonine degradation via oxydo-reductase pathway in Polaribacter butkevichii

Class: Amino-acid degradation. Proteins placed by automatic annotation (unreviewed entries).

Sub-pathway: glycine from L-threonine
Step 2 of 2: glycine C-acetyltransferase (EC 2.3.1.29). Genes: kbl (BTO14_10600, A0A2P6C6I0)
  glycine + acetyl-CoA = (2S)-2-amino-3-oxobutanoate + CoA [RHEA:20736]
